2686092.3 (emmamglass/ProbioticsAndWomensHealth): Fatty Acid Degradation
Organism: Halobacillus ihumii
10 reactions and 45 genes.
The model file names no subsystems; reactions are grouped by the subsystem or pathway that their identifiers have in BiGG, VMH, KEGG or MetaCyc, so a group may be only a fragment of its pathway.
Gene identifiers with a prefix, such as hmn:HM131_06310, appear to be sequence matches in KEGG and can belong to other species.

- 2 Acetyl-CoA <=> Acetoacetyl-CoA + CoA in the cytosol. Acetyl-Coa C-Acyltransferase, Putative / 3-Ketoacyl-Coa Thiolase, Putative (EC 2.3.1.9), encoded by hmn:HM131_06310 or esi:Exig_0397 or vne:CFK40_14345 or hli:HLI_14280 or panc:E2636_00305 or hli:HLI_15820 or rue:DT065_04005.
- NAD + (S)-3-Hydroxybutyryl-CoA <=> NADH + H+ + Acetoacetyl-CoA in the cytosol. Long-Chain-3-Hydroxyacyl-Coa Dehydrogenase (EC 1.1.1.211, 1.1.1.35), encoded by hmn:HM131_07310.
- 1-Alcohol + NAD <=> NADH + H+ + RCHO in the cytosol. primary_alcohol:NAD+ oxidoreductase (EC 1.1.1.1, 1.1.1.71), encoded by bbr:BB0342 or efd:EFD32_0104 or pbb:AKN87_00850 or cben:EG339_11295 or bmd:BMD_3612 or bmyc:DJ92_1658 or hli:HLI_07325 or btk:BT9727_3273 or bco:Bcell_3340.
- H2O + NAD + RCHO <=> Fatty acid + NADH + 2 H+ in the cytosol. Aldehyde:NAD+ oxidoreductase (EC 1.2.1.3, 1.2.1.5), encoded by beo:BEH_14660 or sld:T261_0279 or vne:CFK40_17260 or bmur:ABE28_002625 or hhd:HBHAL_1329 or lao:AOX59_13580 or bha:BH0203.
- FAD + Butyryl-CoA <=> Crotonyl-CoA + FADH2 in the cytosol. Butanoyl-CoA:oxygen 2-oxidoreductase (EC 1.3.3.6, 1.3.8.1, 1.3.99.-), encoded by oih:OB1695 or hhd:HBHAL_1528 or chy:CHY_1350 or taf:THA_730 or ctc:CTC_01387 or vig:BKP57_08405 or gbi:PG2T_12580 or eat:EAT1b_0815 or fre:Franean1_4497 or rue:DT065_03565 or hmn:HM131_02745 or hmn:HM131_06280 or hmn:HM131_03980.
- Crotonyl-CoA + H2O <=> (S)-3-Hydroxybutyryl-CoA in the cytosol. Probable Enoyl-Coa Hydratase/Isomerase (EC 4.2.1.-, 4.2.1.17, 4.2.1.55), encoded by pir:VN12_13235 or spor:SporoP33_00590 or hmn:HM131_12340 or vil:CFK37_07180 or dex:HWD60_13890 or bkw:BkAM31D_02965 or bkw:BkAM31D_03030 or hhd:HBHAL_3718.
- (2E)-Dodecenoyl-CoA + FADH2 => Lauroyl-CoA + FAD in the cytosol. Lauroyl-CoA:(acceptor) 2,3-oxidoreductase (EC 1.3.3.6, 1.3.99.-, 1.3.99.13), encoded by hhd:HBHAL_1528 or gbi:PG2T_12580 or fre:Franean1_4497 or rue:DT065_03565 or hmn:HM131_02745 or hmn:HM131_06280.
- (2E)-Octenoyl-CoA + FADH2 => Octanoyl-CoA + FAD in the cytosol. Octanoyl-CoA:oxygen 2-oxidoreductase (EC 1.3.3.6, 1.3.99.-, 1.3.99.13), encoded by hhd:HBHAL_1528 or gbi:PG2T_12580 or fre:Franean1_4497 or rue:DT065_03565 or hmn:HM131_02745 or hmn:HM131_06280.
- (2E)-Decenoyl-CoA + FADH2 => Decanoyl-CoA + FAD in the cytosol. Decanoyl-CoA:(acceptor) 2,3-oxidoreductase (EC 1.3.3.6, 1.3.99.-, 1.3.99.13), encoded by hhd:HBHAL_1528 or gbi:PG2T_12580 or fre:Franean1_4497 or rue:DT065_03565 or hmn:HM131_02745 or hmn:HM131_06280.
- FADH2 + (2E)-Hexenoyl-CoA => FAD + Hexanoyl-CoA in the cytosol. Hexanoyl-CoA:(acceptor) 2,3-oxidoreductase (EC 1.3.3.6, 1.3.8.1, 1.3.99.-), no gene assigned.

Genes: hmn:HM131_06310, esi:Exig_0397, vne:CFK40_14345, hli:HLI_14280, panc:E2636_00305, hli:HLI_15820, rue:DT065_04005, beo:BEH_14660, sld:T261_0279, vne:CFK40_17260, bmur:ABE28_002625, hhd:HBHAL_1329, lao:AOX59_13580, bha:BH0203, bbr:BB0342, efd:EFD32_0104, pbb:AKN87_00850, cben:EG339_11295, bmd:BMD_3612, bmyc:DJ92_1658, hli:HLI_07325, btk:BT9727_3273, bco:Bcell_3340, pir:VN12_13235, spor:SporoP33_00590, hmn:HM131_12340, vil:CFK37_07180, dex:HWD60_13890, bkw:BkAM31D_02965, bkw:BkAM31D_03030, hhd:HBHAL_3718, oih:OB1695, hhd:HBHAL_1528, chy:CHY_1350, taf:THA_730, ctc:CTC_01387, vig:BKP57_08405, gbi:PG2T_12580, eat:EAT1b_0815, fre:Franean1_4497, rue:DT065_03565, hmn:HM131_02745, hmn:HM131_06280, hmn:HM131_03980, hmn:HM131_07310